Organism: Alkanindiges hydrocarboniclasticus. Proteins placed by automatic annotation (unreviewed entries).

Sub-pathway: GMP from XMP (L-Gln route)
Step 1 of 1: GMP synthase (glutamine-hydrolyzing) (EC 6.3.5.2). Genes: guaA (BKE30_06570, A0A1S8CV16)
  XMP + L-glutamine + ATP + H2O = GMP + L-glutamate + AMP + diphosphate + 2 H(+) [RHEA:11680]

Pathway: GMP biosynthesis (purine metabolism) in Alkanindiges hydrocarboniclasticus.
